# Citrate cycle (TCA cycle) - Nocardiopsis alba
KEGG pathway nal00020
Organism: Nocardiopsis alba (Prokaryotes > Bacteria > Actinomycetota > Nocardiopsis)
Genes are placed on KEGG's reference pathway by orthology. The organism may not use every step.
Class: Metabolism > Carbohydrate metabolism

The citrate cycle (TCA cycle, Krebs cycle) is an important aerobic pathway for the final steps of the oxidation of carbohydrates and fatty acids. The cycle starts with acetyl-CoA, the activated form of acetate, derived from glycolysis and pyruvate oxidation for carbohydrates and from beta oxidation of fatty acids. The two-carbon acetyl group in acetyl-CoA is transferred to the four-carbon compound of oxaloacetate to form the six-carbon compound of citrate. In a series of reactions two carbons in citrate are oxidized to CO2 and the reaction pathway supplies NADH for use in the oxidative phosphorylation and other metabolic processes. The pathway also supplies important precursor metabolites including 2-oxoglutarate. At the end of the cycle the remaining four-carbon part is transformed back to oxaloacetate. According to the genome sequence data, many organisms seem to lack genes for the full cycle, but contain genes for specific segments.

## Citrate cycle (TCA cycle, Krebs cycle) (module M00009, complete in this genome)
Step 1: Acetyl-CoA + Oxaloacetate <=> Citrate. Citrate + CoA <=> Acetyl-CoA + H2O + Oxaloacetate (R00351, EC 2.3.3.1). Catalysed by citrate synthase: gltA (B005_2438).
Step 2: Citrate <=> Isocitrate. Citrate <=> cis-Aconitate + H2O (R01325, EC 4.2.1.3). Catalysed by aconitate hydratase: acnA (B005_5398). Then: Isocitrate <=> cis-Aconitate + H2O (R01900, EC 4.2.1.3). Catalysed by aconitate hydratase: acnA. Alternatively: Citrate <=> Isocitrate (R01324, EC 4.2.1.3). Catalysed by aconitate hydratase: acnA.
Step 3: Isocitrate => 2-Oxoglutarate. Isocitrate + NADP+ <=> Oxalosuccinate + NADPH + H+ (R01899, EC 1.1.1.42). Catalysed by isocitrate dehydrogenase: B005_1126. Then: Oxalosuccinate <=> 2-Oxoglutarate + CO2 (R00268, EC 1.1.1.42). Catalysed by isocitrate dehydrogenase: B005_1126. Alternatively: Isocitrate + NADP+ <=> 2-Oxoglutarate + CO2 + NADPH + H+ (R00267, EC 1.1.1.42). Catalysed by isocitrate dehydrogenase: B005_1126.
Step 4: 2-Oxoglutarate + Enzyme N6-(lipoyl)lysine => [Dihydrolipoyllysine-residue succinyltransferase] S-succinyldihydrolipoyllysine. 2-Oxoglutarate + Thiamin diphosphate <=> 3-Carboxy-1-hydroxypropyl-ThPP + CO2 (R00621, EC 1.2.4.2). Catalysed by multifunctional 2-oxoglutarate metabolism enzyme: sucA (B005_0846). Then: 3-Carboxy-1-hydroxypropyl-ThPP + Enzyme N6-(lipoyl)lysine <=> [Dihydrolipoyllysine-residue succinyltransferase] S-succinyldihydrolipoyllysine + Thiamin diphosphate (R03316, EC 1.2.4.2). Catalysed by multifunctional 2-oxoglutarate metabolism enzyme: sucA. Alternatively: 2-Oxoglutarate + Enzyme N6-(lipoyl)lysine <=> [Dihydrolipoyllysine-residue succinyltransferase] S-succinyldihydrolipoyllysine + CO2 (R01700, EC 1.2.4.2). Catalysed by multifunctional 2-oxoglutarate metabolism enzyme: sucA.
Step 5: [Dihydrolipoyllysine-residue succinyltransferase] S-succinyldihydrolipoyllysine <=> Succinyl-CoA + Enzyme N6-(dihydrolipoyl)lysine. Succinyl-CoA + Enzyme N6-(dihydrolipoyl)lysine <=> CoA + [Dihydrolipoyllysine-residue succinyltransferase] S-succinyldihydrolipoyllysine (R02570, EC 2.3.1.61). Catalysed by multifunctional 2-oxoglutarate metabolism enzyme: sucA.
Step 6: Enzyme N6-(dihydrolipoyl)lysine <=> Enzyme N6-(lipoyl)lysine. Enzyme N6-(dihydrolipoyl)lysine + NAD+ <=> Enzyme N6-(lipoyl)lysine + NADH + H+ (R07618, EC 1.8.1.4). Catalysed by dihydrolipoyl dehydrogenase: B005_1773, B005_0129.
Alternative to steps 4-5: 2-Oxoglutarate <=> Succinyl-CoA. 2 Reduced ferredoxin + Succinyl-CoA + CO2 + 2 H+ <=> 2 Oxidized ferredoxin + 2-Oxoglutarate + CoA (R01197, EC 1.2.7.11, 1.2.7.3). Catalysed by 2-oxoglutarate/2-oxoacid ferredoxin oxidoreductase subunit alpha: B005_2653; 2-oxoglutarate/2-oxoacid ferredoxin oxidoreductase subunit beta: B005_2652.
Step 7: Succinyl-CoA <=> Succinate. ATP + Succinate + CoA <=> ADP + Orthophosphate + Succinyl-CoA (R00405, EC 6.2.1.5). Catalysed by succinyl-CoA synthetase alpha subunit: sucD (B005_2848); succinyl-CoA synthetase beta subunit: sucC (B005_2847).
Step 8: Succinate <=> Fumarate. Quinone + Succinate <=> Hydroquinone + Fumarate (R02164, EC 1.3.5.1). Catalysed by succinate dehydrogenase flavoprotein subunit: sdhA (B005_1098); succinate dehydrogenase iron-sulfur subunit: B005_1097; succinate dehydrogenase cytochrome b subunit: sdhC (B005_1099).
Step 9: Fumarate <=> (S)-Malate. (S)-Malate <=> Fumarate + H2O (R01082, EC 4.2.1.2). Catalysed by fumarate hydratase, class II: B005_2907.
Step 10: (S)-Malate <=> Oxaloacetate. (S)-Malate + NAD+ <=> Oxaloacetate + NADH + H+ (R00342, EC 1.1.1.37). Catalysed by malate dehydrogenase: B005_3677.

## Pyruvate oxidation, pyruvate => acetyl-CoA (module M00307, complete in this genome)
Step 1: Pyruvate + Thiamin diphosphate => 2-(alpha-Hydroxyethyl)thiamine diphosphate. Pyruvate + Thiamin diphosphate <=> 2-(alpha-Hydroxyethyl)thiamine diphosphate + CO2 (R00014, EC 1.2.4.1). Catalysed by pyruvate dehydrogenase E1 component subunit alpha: B005_2063; pyruvate dehydrogenase E1 component subunit beta: B005_2062.
Step 2: 2-(alpha-Hydroxyethyl)thiamine diphosphate + Enzyme N6-(lipoyl)lysine <=> [Dihydrolipoyllysine-residue acetyltransferase] S-acetyldihydrolipoyllysine + Thiamin diphosphate (R03270, EC 1.2.4.1). Catalysed by pyruvate dehydrogenase E1 component subunit alpha: B005_2063; pyruvate dehydrogenase E1 component subunit beta: B005_2062.
Step 3: [Dihydrolipoyllysine-residue acetyltransferase] S-acetyldihydrolipoyllysine <=> Acetyl-CoA + Enzyme N6-(dihydrolipoyl)lysine. Acetyl-CoA + Enzyme N6-(dihydrolipoyl)lysine <=> CoA + [Dihydrolipoyllysine-residue acetyltransferase] S-acetyldihydrolipoyllysine (R02569, EC 2.3.1.12). Catalysed by pyruvate dehydrogenase E2 component (dihydrolipoyllysine-residue acetyltransferase): B005_2061, B005_0130, B005_0131.
Alternative to steps 1-3: Pyruvate => Acetyl-CoA. Pyruvate + CoA + NAD+ <=> Acetyl-CoA + CO2 + NADH + H+ (R00209, EC 1.2.1.104). Catalysed by pyruvate dehydrogenase E1 component subunit alpha: B005_2063; pyruvate dehydrogenase E1 component subunit beta: B005_2062; dihydrolipoyl dehydrogenase: B005_1773, B005_0129; pyruvate dehydrogenase E2 component (dihydrolipoyllysine-residue acetyltransferase): B005_2061, B005_0130, B005_0131. Alternatively: 2 Reduced ferredoxin + Acetyl-CoA + CO2 + 2 H+ <=> 2 Oxidized ferredoxin + Pyruvate + CoA (R01196, EC 1.2.7.11). Catalysed by 2-oxoglutarate/2-oxoacid ferredoxin oxidoreductase subunit alpha: B005_2653; 2-oxoglutarate/2-oxoacid ferredoxin oxidoreductase subunit beta: B005_2652.
Step 4: Enzyme N6-(dihydrolipoyl)lysine <=> Enzyme N6-(lipoyl)lysine. Reaction R07618 (B005_1773, B005_0129), as in step 6 of module M00009.

## Further reactions
Oxaloacetate => Phosphoenolpyruvate. GTP + Oxaloacetate <=> GDP + Phosphoenolpyruvate + CO2 (R00431, EC 4.1.1.32). Catalysed by phosphoenolpyruvate carboxykinase (GTP): pckG (B005_1293).
Oxaloacetate => Phosphoenolpyruvate. ITP + Oxaloacetate <=> IDP + Phosphoenolpyruvate + CO2 (R00726, EC 4.1.1.32). Catalysed by phosphoenolpyruvate carboxykinase (GTP): pckG.
Pyruvate => Oxaloacetate. ATP + Pyruvate + HCO3- <=> ADP + Orthophosphate + Oxaloacetate (R00344, EC 6.4.1.1). Catalysed by pyruvate carboxylase: pyc (B005_0351).

## Compounds on the reference map, across all species
Pyruvate; Acetyl-CoA; 2-Oxoglutarate; Oxaloacetate; Succinate; Thiamin diphosphate; Phosphoenolpyruvate; Succinyl-CoA; Fumarate; (S)-Malate; Citrate; Isocitrate; cis-Aconitate; 2-(alpha-Hydroxyethyl)thiamine diphosphate; Oxalosuccinate; 3-Carboxy-1-hydroxypropyl-ThPP; Enzyme N6-(lipoyl)lysine; Enzyme N6-(dihydrolipoyl)lysine; [Dihydrolipoyllysine-residue succinyltransferase] S-succinyldihydrolipoyllysine; [Dihydrolipoyllysine-residue acetyltransferase] S-acetyldihydrolipoyllysine

## Modules complete in this genome
Citrate cycle, first carbon oxidation, oxaloacetate => 2-oxoglutarate (M00010)
Citrate cycle, second carbon oxidation, 2-oxoglutarate => oxaloacetate (M00011)
Gluconeogenesis, oxaloacetate => fructose-6P (M00003)
Citrate cycle (TCA cycle, Krebs cycle) (M00009)
Pyruvate oxidation, pyruvate => acetyl-CoA (M00307)

## Related pathways
Glycolysis / Gluconeogenesis; Ascorbate and aldarate metabolism; Fatty acid biosynthesis; Fatty acid degradation; Oxidative phosphorylation; Arginine biosynthesis; Alanine, aspartate and glutamate metabolism; Valine, leucine and isoleucine degradation; Tyrosine metabolism; D-Amino acid metabolism; Glyoxylate and dicarboxylate metabolism
